MapMan bin: RNA biosynthesis > RNA polymerase II-dependent transcription > transcription initiation
Species: Brassica rapa
Database: MapMan bin assignment (PLAZA 5.0)
Identifier: 15.3.3
Parent bin: RNA biosynthesis > RNA polymerase II-dependent transcription
Child terms with annotated genes: RNA biosynthesis > RNA polymerase II-dependent transcription > transcription initiation > TFIIa basal transcription factor heterodimer (7); RNA biosynthesis > RNA polymerase II-dependent transcription > transcription initiation > basal transcription factor (TFIIb) (2); RNA biosynthesis > RNA polymerase II-dependent transcription > transcription initiation > TFIIe basal transcription factor heterodimer (4); RNA biosynthesis > RNA polymerase II-dependent transcription > transcription initiation > TFIIf basal transcription factor heterodimer (8); RNA biosynthesis > RNA polymerase II-dependent transcription > transcription initiation > TFIIh basal transcription factor complex (19); RNA biosynthesis > RNA polymerase II-dependent transcription > transcription initiation > TATA box-binding protein (TBP) regulation (8); RNA biosynthesis > RNA polymerase II-dependent transcription > transcription initiation > SNAP snRNA transcription factor complex (5)

RNA biosynthesis > RNA polymerase II-dependent transcription > transcription initiation > TFIIa basal transcription factor heterodimer (7):
- BraA10t43713Z
- BraA01t01516Z
- BraA10t42863Z
- BraA08t34095Z
- BraA09t41976Z
- BraA03t14588Z
- BraA08t35471Z

RNA biosynthesis > RNA polymerase II-dependent transcription > transcription initiation > basal transcription factor (TFIIb) (2):
BraA03t11551Z, BraA05t19231Z

RNA biosynthesis > RNA polymerase II-dependent transcription > transcription initiation > TFIIe basal transcription factor heterodimer (4):
BraA01t01064Z, BraA01t01065Z, BraA02t07639Z, BraA10t42457Z

RNA biosynthesis > RNA polymerase II-dependent transcription > transcription initiation > TFIIf basal transcription factor heterodimer (8):
BraA02t07037Z, BraA03t12173Z, BraA03t13978Z, BraA03t13980Z, BraA06t24701Z, BraA07t30523Z, BraA09t38246Z, BraA09t39996Z

RNA biosynthesis > RNA polymerase II-dependent transcription > transcription initiation > TFIIh basal transcription factor complex (19):
- BraA01t01956Z
- BraA02t06637Z
- BraA02t08844Z
- BraA03t15075Z
- BraA04t17095Z
- BraA06t24109Z
- BraA06t24565Z
- BraA06t26664Z
- BraA07t29768Z
- BraA07t30985Z
- BraA07t31504Z
- BraA08t33867Z
- BraA08t34975Z
- BraA08t34990Z
- BraA08t35207Z
- BraA08t35561Z
- BraA08t35641Z
- BraA09t36174Z
- BraA09t41381Z

RNA biosynthesis > RNA polymerase II-dependent transcription > transcription initiation > TATA box-binding protein (TBP) regulation (8):
- BraA01t04134Z
- BraA03t12917Z
- BraA10t44896Z
- BraA09t36354Z
- BraA02t04945Z
- BraA02t05508Z
- BraA09t40189Z
- BraA10t44932Z

RNA biosynthesis > RNA polymerase II-dependent transcription > transcription initiation > SNAP snRNA transcription factor complex (5):
BraA01t01105Z BraA09t40093Z BraA08t34494Z BraA07t29837Z BraA05t22002Z
